Pyrimidine metabolism - Myroides sp. A21
KEGG pathway myr00240
Organism: Myroides sp. A21 (Prokaryotes > Bacteria > Bacteroidota > Myroides)
Projected from a reference pathway through KEGG orthologs, so not all of it need apply to this organism.
Class: Metabolism > Nucleotide metabolism

Pyrimidine ribonucleotide biosynthesis, UMP => UDP/UTP,CDP/CTP (module M00052, complete in this genome):
1. UMP <=> UDP. ATP + UMP <=> ADP + UDP (R00158, EC 2.7.4.22). Catalysed by uridylate kinase: pyrH (MYRA21_1693).
2. UDP <=> UTP. ATP + UDP <=> ADP + UTP (R00156, EC 2.7.4.6). Catalysed by nucleoside-diphosphate kinase: ndk (MYRA21_0250).
3. UTP => CTP. ATP + UTP + Ammonia <=> ADP + Orthophosphate + CTP (R00571, EC 6.3.4.2). Catalysed by CTP synthase: pyrG (MYRA21_3116). Alternatively: ATP + UTP + L-Glutamine + H2O <=> ADP + Orthophosphate + CTP + L-Glutamate (R00573, EC 6.3.4.2). Catalysed by CTP synthase: pyrG.
4. CTP <=> CDP. ATP + CDP <=> ADP + CTP (R00570, EC 2.7.4.6). Catalysed by nucleoside-diphosphate kinase: ndk.

Deoxyribonucleotide biosynthesis, ADP/GDP/CDP/UDP => dATP/dGTP/dCTP/dUTP (module M00053, complete in this genome):
1. ADP => dADP. dADP + Thioredoxin disulfide + H2O <=> Thioredoxin + ADP (R02017, EC 1.17.4.1). Catalysed by ribonucleoside-diphosphate reductase alpha chain: nrdZ (MYRA21_1208), nrdA (MYRA21_1666); ribonucleoside-diphosphate reductase beta chain: nrdB (MYRA21_1209), nrdB (MYRA21_1665).
2. dADP => dATP. ATP + dADP <=> ADP + dATP (R01137, EC 2.7.4.6). Catalysed by nucleoside-diphosphate kinase: ndk.
3. New starting compound: GDP => dGDP. dGDP + Thioredoxin disulfide + H2O <=> GDP + Thioredoxin (R02019, EC 1.17.4.1). Catalysed by ribonucleoside-diphosphate reductase alpha chain: nrdZ, nrdA; ribonucleoside-diphosphate reductase beta chain: nrdB.
4. dGDP => dGTP. ATP + dGDP <=> ADP + dGTP (R01857, EC 2.7.4.6). Catalysed by nucleoside-diphosphate kinase: ndk.
5. New starting compound: CDP => dCDP. dCDP + Thioredoxin disulfide + H2O <=> Thioredoxin + CDP (R02024, EC 1.17.4.1). Catalysed by ribonucleoside-diphosphate reductase alpha chain: nrdZ, nrdA; ribonucleoside-diphosphate reductase beta chain: nrdB.
6. dCDP <=> dCTP. ATP + dCDP <=> ADP + dCTP (R02326, EC 2.7.4.6). Catalysed by nucleoside-diphosphate kinase: ndk.
7. New starting compound: UDP => dUDP. dUDP + Thioredoxin disulfide + H2O <=> Thioredoxin + UDP (R02018, EC 1.17.4.1). Catalysed by ribonucleoside-diphosphate reductase alpha chain: nrdZ, nrdA; ribonucleoside-diphosphate reductase beta chain: nrdB.
8. dUDP <=> dUTP. ATP + dUDP <=> ADP + dUTP (R02331, EC 2.7.4.6). Catalysed by nucleoside-diphosphate kinase: ndk.

De novo pyrimidine biosynthesis, glutamine (+ PRPP) => UMP (module M00051, partly present):
1. L-Glutamine => Carbamoyl phosphate. 2 ATP + L-Glutamine + HCO3- + H2O <=> 2 ADP + Orthophosphate + L-Glutamate + Carbamoyl phosphate (R00575, EC 6.3.5.5). Catalysed by carbamoyl-phosphate synthase large subunit: carB (MYRA21_2135); carbamoyl-phosphate synthase small subunit: carA (MYRA21_0574).
2. Carbamoyl phosphate => N-Carbamoyl-L-aspartate. Carbamoyl phosphate + L-Aspartate <=> Orthophosphate + N-Carbamoyl-L-aspartate (R01397, EC 2.1.3.2). Catalysed by aspartate carbamoyltransferase catalytic subunit: pyrB (MYRA21_3529).
3. N-Carbamoyl-L-aspartate <=> (S)-Dihydroorotate. (S)-Dihydroorotate + H2O <=> N-Carbamoyl-L-aspartate (R01993, EC 3.5.2.3). Catalysed by dihydroorotase: MYRA21_0806, MYRA21_2721.
4. (S)-Dihydroorotate <=> Orotate. (S)-Dihydroorotate + Quinone <=> Orotate + Hydroquinone (R01868, EC 1.3.5.2). Catalysed by dihydroorotate dehydrogenase: pyrD (MYRA21_3700).
5. Orotate + 5-Phospho-alpha-D-ribose 1-diphosphate <=> Orotidine 5'-phosphate. Orotidine 5'-phosphate + Diphosphate <=> Orotate + 5-Phospho-alpha-D-ribose 1-diphosphate (R01870, EC 2.4.2.10). Catalysed by orotate phosphoribosyltransferase: pyrE (MYRA21_1971).
6. Orotidine 5'-phosphate => UMP. Orotidine 5'-phosphate <=> UMP + CO2 (R00965, EC 4.1.1.23). Catalysed by orotidine-5'-phosphate decarboxylase: MYRA21_2610.

Pyrimidine deoxyribonucleotide biosynthesis, UDP => dTTP (module M00938, partly present):
1. UDP => dUDP. Reaction R02018 (nrdZ, nrdA, nrdB), as in step 7 of module M00053.
2. dUDP <=> dUTP. Reaction R02331 (ndk), as in step 8 of module M00053.
3. dUTP => dUMP. dUTP + H2O <=> dUMP + Diphosphate (R02100, EC 3.6.1.23). Catalysed by dUTP diphosphatase: dut (MYRA21_1072).
4. dUMP => dTMP. dUMP + 5,10-Methylenetetrahydrofolate <=> Dihydrofolate + dTMP (R02101, EC 2.1.1.45). Catalysed by thymidylate synthase: thyA (MYRA21_1854).
5. dTMP => dTDP. Reaction R02094. No gene is listed for this step.
6. dTDP <=> dTTP. ATP + dTDP <=> ADP + dTTP (R02093, EC 2.7.4.6). Catalysed by nucleoside-diphosphate kinase: ndk.

Further reactions:
  3-Oxopropanoate => 3-Hydroxypropanoate. 3-Hydroxypropanoate + NADP+ <=> 3-Oxopropanoate + NADPH + H+ (R09289, EC 1.1.1.-). Catalysed by 3-hydroxy acid dehydrogenase / malonic semialdehyde reductase: MYRA21_1613.
  Uracil => UMP. UMP + Diphosphate <=> Uracil + 5-Phospho-alpha-D-ribose 1-diphosphate (R00966, EC 2.4.2.9). Catalysed by uracil phosphoribosyltransferase: upp (MYRA21_1106); pyrimidine operon attenuation protein / uracil phosphoribosyltransferase: MYRA21_0318, pyrR (MYRA21_3530).
  UMP => Uridine. UMP + H2O <=> Uridine + Orthophosphate (R00963, EC 3.1.3.5). Catalysed by 5'/3'-nucleotidase: surE (MYRA21_1550).
  Uridine => UMP. ATP + Uridine <=> ADP + UMP (R00964, EC 2.7.1.48). Catalysed by uridine kinase: udk (MYRA21_1957).
  Uridine => UMP. UTP + Uridine <=> UDP + UMP (R00967). Catalysed by uridine kinase: udk.
  Uridine => UMP. GTP + Uridine <=> GDP + UMP (R00968, EC 2.7.1.48). Catalysed by uridine kinase: udk.
  Uridine => UMP. ITP + Uridine <=> IDP + UMP (R00970). Catalysed by uridine kinase: udk.
  Uridine <=> Uracil. Uridine + Orthophosphate <=> Uracil + alpha-D-Ribose 1-phosphate (R01876, EC 2.4.2.3). Catalysed by uridine phosphorylase: deoD (MYRA21_2745).
  Uridine => UMP. dGTP + Uridine <=> dGDP + UMP (R01880). Catalysed by uridine kinase: udk.
  Uridine => UMP. dTTP + Uridine <=> dTDP + UMP (R02097). Catalysed by uridine kinase: udk.
  Uridine => UMP. dCTP + Uridine <=> dCDP + UMP (R02327). Catalysed by uridine kinase: udk.
  Uridine => UMP. dUTP + Uridine <=> dUDP + UMP (R02332). Catalysed by uridine kinase: udk.
  dUMP => Deoxyuridine. dUMP + H2O <=> Deoxyuridine + Orthophosphate (R02102, EC 3.1.3.5). Catalysed by 5'/3'-nucleotidase: surE.
  Deoxyuridine => dUMP. ATP + Deoxyuridine <=> ADP + dUMP (R02099, EC 2.7.1.21). Catalysed by thymidine kinase: tdk (MYRA21_1430).
  Deoxyuridine <=> Uracil. Deoxyuridine + Orthophosphate <=> Uracil + 2-Deoxy-D-ribose 1-phosphate (R02484, EC 2.4.2.3). Catalysed by uridine phosphorylase: deoD.
  dTMP => Thymidine. dTMP + H2O <=> Thymidine + Orthophosphate (R01569, EC 3.1.3.5). Catalysed by 5'/3'-nucleotidase: surE.
  Thymidine => dTMP. ATP + Thymidine <=> ADP + dTMP (R01567, EC 2.7.1.21). Catalysed by thymidine kinase: tdk.
  dTTP => dTMP. dTTP + H2O <=> dTMP + Diphosphate (R11323, EC 3.6.1.-). Catalysed by nucleoside triphosphate pyrophosphatase: MYRA21_2407.
  UTP => UMP. UTP + H2O <=> UMP + Diphosphate (R00662, EC 3.6.1.-). Catalysed by nucleoside triphosphate pyrophosphatase: MYRA21_2407.
  CTP => CMP. CTP + H2O <=> CMP + Diphosphate (R00515, EC 3.6.1.-). Catalysed by nucleoside triphosphate pyrophosphatase: MYRA21_2407.
  Cytidine => CMP. ATP + Cytidine <=> ADP + CMP (R00513, EC 2.7.1.48). Catalysed by uridine kinase: udk.
  CMP => Cytidine. CMP + H2O <=> Cytidine + Orthophosphate (R00511, EC 3.1.3.5). Catalysed by 5'/3'-nucleotidase: surE.
  Cytidine => CMP. UTP + Cytidine <=> UDP + CMP (R00516). Catalysed by uridine kinase: udk.
  CMP <=> CDP. ATP + CMP <=> ADP + CDP (R00512, EC 2.7.4.25). Catalysed by CMP/dCMP kinase: cmk (MYRA21_0281).
  dCMP => dUMP. dCMP + H2O <=> dUMP + Ammonia (R01663, EC 3.5.4.12). Catalysed by dCMP deaminase: MYRA21_1364.
  dCMP => Deoxycytidine. dCMP + H2O <=> Deoxycytidine + Orthophosphate (R01664, EC 3.1.3.5). Catalysed by 5'/3'-nucleotidase: surE.
  Deoxycytidine => dCMP. ATP + Deoxycytidine <=> ADP + dCMP (R01666, EC 2.7.1.74). Catalysed by deoxyadenosine/deoxycytidine kinase: dck (MYRA21_1858).
  dCMP <=> dCDP. ATP + dCMP <=> ADP + dCDP (R01665, EC 2.7.4.25). Catalysed by CMP/dCMP kinase: cmk.
  2'-Deoxy-5-hydroxymethylcytidine-5'-diphosphate => 2'-Deoxy-5-hydroxymethylcytidine-5'-triphosphate. 2'-Deoxy-5-hydroxymethylcytidine-5'-diphosphate + ATP <=> 2'-Deoxy-5-hydroxymethylcytidine-5'-triphosphate + ADP (R00139, EC 2.7.4.6). Catalysed by nucleoside-diphosphate kinase: ndk.
  Deoxycytidine => Deoxyuridine. Deoxycytidine + H2O <=> Deoxyuridine + Ammonia (R02485, EC 3.5.4.5). Catalysed by cytidine deaminase: MYRA21_0457, MYRA21_2690.
  Cytidine => CMP. GTP + Cytidine <=> GDP + CMP (R00517, EC 2.7.1.48). Catalysed by uridine kinase: udk.
  Cytidine => CMP. dATP + Cytidine <=> dADP + CMP (R01548). Catalysed by uridine kinase: udk.
  Cytidine => Uridine. Cytidine + H2O <=> Uridine + Ammonia (R01878, EC 3.5.4.5). Catalysed by cytidine deaminase: MYRA21_0457, MYRA21_2690.
  Cytidine => CMP. dGTP + Cytidine <=> dGDP + CMP (R02091). Catalysed by uridine kinase: udk.
  Cytidine => CMP. dCTP + Cytidine <=> dCDP + CMP (R02371). Catalysed by uridine kinase: udk.
  Cytidine => CMP. dUTP + Cytidine <=> dUDP + CMP (R02372). Catalysed by uridine kinase: udk.
  3'-UMP => Uridine. 3'-UMP + H2O <=> Uridine + Orthophosphate (R01877, EC 3.1.3.6). Catalysed by 5'/3'-nucleotidase: surE.
  3'-CMP => Cytidine. 3'-CMP + H2O <=> Cytidine + Orthophosphate (R02370, EC 3.1.3.6). Catalysed by 5'/3'-nucleotidase: surE.

Modules complete in this genome:
  Pyrimidine ribonucleotide biosynthesis, UMP => UDP/UTP,CDP/CTP (M00052)
  Deoxyribonucleotide biosynthesis, ADP/GDP/CDP/UDP => dATP/dGTP/dCTP/dUTP (M00053)
